# Methionine Biosynthesis (SMP0394619)

Organism: Oxalobacter formigenes OXCC13
Category: Metabolite Pathway / Metabolic
Propagated by homology from SMP0000834

## Summary
This pathway shows the biosynthesis of methionine, which is an energy-costly process. Lysine biosynthesis produces L-Aspartate-semialdehyde, which later on is catalyzed to L-homoserine by bifunctional aspartokinase (also named homoserine dehydrogenase) 1 and 2. Homoserine is then activated by O-succinylation to form O-succinyl-L-homoserine via homoserine O-succinyltransferase (metA). Combining with L-cysteine, O-succinyl-L-homoserine form L-cystathionine and succinic acid by cystathionine gamma-synthase (metB). Cleavage of L-cystathionine by cystathionine beta-lyase (metC) or Protein MalY(as ) generates two small molecules: homocysteine and 2-aminoprop-2-enoate. Methionine synthase(MetH) or 5-methyltetrahydropteroyltriglutamate--homocysteine methyltransferase(MetE) will catalyzehomocysteine to form the final product: methionine. In E.coli, MetH can only function with existence of cobalamin (Vitamin B12), which can be available in the guy; without cobalamin, MetE will not be repressed so that it will catalyze the methionine. Methionine can be transported out of cell (into periplasmic space) by leucine efflux transporter.

## Reactions among these elements
1. Homocysteine +  N5-methyl--tetrahydropteroyl tri-L-glutamate => L-Methionine + Tetrahydropteroyltri-L-glutamate; catalyst: methionine synthase

## Proteins
Protein AmpG; Cystathionine beta-lyase; Aspartokinase; Methionine synthase; Uncharacterized protein

## Genes in the diagram
ampG, spoT, OFBG_00526, metC, OFBG_00525, OFBG_00127, metH, OFBG_00782, OFBG_01732

## Compounds and other labels in the diagram
2-aminoprop-2-enoate; Coenzyme A; Guanosine 3',5'-bis(diphosphate); Homocysteine; Hydrogen Ion; L-Aspartate-semialdehyde; L-Cystathionine; L-Cysteine; L-Homoserine; L-Methionine;  N5-methyl--tetrahydropteroyl tri-L-glutamate; NADP; NADPH; O-succinyl-L-homoserine; Protein; S-Methylmethionine; Succinic acid; Succinyl-CoA; Tetrahydropteroyltri-L-glutamate